# Predicted complex SMN1-YCK1
Organism: Saccharomyces cerevisiae S288C
Complex Portal accession: CPX-27808

Components:
1. YCK1 (Casein kinase I homolog 1, UniProt P23291)
2. SMN1 (5'-nucleotidase SMN1, UniProt P38887)

Evidence: machine learning method evidence used in automatic assertion (ECO:0008004)